Peptidoglycan biosynthesis - Pseudomonas cremoricolorata
KEGG pathway psw00550
Organism: Pseudomonas cremoricolorata (Prokaryotes > Bacteria > other Gammaproteobacteria > Pseudomonas)
The steps and any description are KEGG's general ones. This genome's genes are matched to them by orthology.
Class: Metabolism > Glycan biosynthesis and metabolism

Peptidoglycan is a macromolecule made of long aminosugar strands cross-linked by short peptides. It forms the cell wall in bacteria surrounding the cytoplasmic membrane. The glycan strands are typically comprised of repeating N-acetylglucosamine (GlcNAc) and N-acetylmuramic acid (MurNAc) disaccharides. Each MurNAc is linked to a peptide of three to five amino acid residues. Disaccharide subunits are first assembled on the cytoplasmic side of the bacterial membrane on a polyisoprenoid anchor (lipid I and II). Polymerization of disaccharide subunits by transglycosylases and cross-linking of glycan strands by transpeptidases occur on the other side of the membrane. Bacterial cell wall biosynthesis inhibitors form a major class of antibiotics.

Reactions
  UDP-N-acetyl-alpha-D-glucosamine => UDP-N-acetyl-3-(1-carboxyvinyl)-D-glucosamine. Phosphoenolpyruvate + UDP-N-acetyl-alpha-D-glucosamine <=> UDP-N-acetyl-3-(1-carboxyvinyl)-D-glucosamine + Orthophosphate (R00660, EC 2.5.1.7). Catalysed by UDP-N-acetylglucosamine 1-carboxyvinyltransferase: LK03_01570.
  UDP-N-acetyl-3-(1-carboxyvinyl)-D-glucosamine => UDP-N-acetylmuramate. UDP-N-acetylmuramate + NAD+ <=> UDP-N-acetyl-3-(1-carboxyvinyl)-D-glucosamine + NADH + H+ (R03191, EC 1.3.1.98). Catalysed by UDP-N-acetylmuramate dehydrogenase: LK03_20975.
  UDP-N-acetylmuramate => UDP-N-acetylmuramoyl-L-alanine. ATP + UDP-N-acetylmuramate + L-Alanine <=> ADP + Orthophosphate + UDP-N-acetylmuramoyl-L-alanine (R03193, EC 6.3.2.8). Catalysed by UDP-N-acetylmuramate--alanine ligase: murC (LK03_10095).
  UDP-N-acetylmuramoyl-L-alanine => UDP-N-acetylmuramoyl-L-alanyl-D-glutamate. ATP + UDP-N-acetylmuramoyl-L-alanine + D-Glutamate <=> ADP + Orthophosphate + UDP-N-acetylmuramoyl-L-alanyl-D-glutamate (R02783, EC 6.3.2.9). Catalysed by UDP-N-acetylmuramoylalanine--D-glutamate ligase: murD (LK03_10080).
  UDP-N-acetylmuramoyl-L-alanyl-gamma-D-glutamyl-L-lysine + D-Alanyl-D-alanine => UDPMurNAc(oyl-L-Ala-D-gamma-Glu-L-Lys-D-Ala-D-Ala). ATP + UDP-N-acetylmuramoyl-L-alanyl-gamma-D-glutamyl-L-lysine + D-Alanyl-D-alanine <=> ADP + Orthophosphate + UDPMurNAc(oyl-L-Ala-D-gamma-Glu-L-Lys-D-Ala-D-Ala) (R04573, EC 6.3.2.10). Catalysed by UDP-N-acetylmuramoyl-tripeptide--D-alanyl-D-alanine ligase: LK03_10070.
  UDPMurNAc(oyl-L-Ala-D-gamma-Glu-L-Lys-D-Ala-D-Ala) + di-trans,poly-cis-Undecaprenyl phosphate => MurAc(oyl-L-Ala-D-gamma-Glu-L-Lys-D-Ala-D-Ala)-diphospho-undecaprenol. UDPMurNAc(oyl-L-Ala-D-gamma-Glu-L-Lys-D-Ala-D-Ala) + di-trans,poly-cis-Undecaprenyl phosphate <=> UMP + MurAc(oyl-L-Ala-D-gamma-Glu-L-Lys-D-Ala-D-Ala)-diphospho-undecaprenol (R05629, EC 2.7.8.13). Catalysed by phospho-N-acetylmuramoyl-pentapeptide-transferase: LK03_10075.
  MurAc(oyl-L-Ala-D-gamma-Glu-L-Lys-D-Ala-D-Ala)-diphospho-undecaprenol => Undecaprenyl-diphospho-N-acetylmuramoyl-(N-acetylglucosamine)-L-alanyl-gamma-D-glutamyl-L-lysyl-D-alanyl-D-alanine. MurAc(oyl-L-Ala-D-gamma-Glu-L-Lys-D-Ala-D-Ala)-diphospho-undecaprenol + UDP-N-acetyl-alpha-D-glucosamine <=> Undecaprenyl-diphospho-N-acetylmuramoyl-(N-acetylglucosamine)-L-alanyl-gamma-D-glutamyl-L-lysyl-D-alanyl-D-alanine + UDP (R05662, EC 2.4.1.227). Catalysed by UDP-N-acetylglucosamine--N-acetylmuramyl-(pentapeptide) pyrophosphoryl-undecaprenol N-acetylglucosamine transferase: murG (LK03_10090).
  UDP-N-acetylmuramoyl-L-alanyl-D-glutamate => UDP-N-acetylmuramoyl-L-alanyl-gamma-D-glutamyl-meso-2,6-diaminopimelate. ATP + UDP-N-acetylmuramoyl-L-alanyl-D-glutamate + meso-2,6-Diaminoheptanedioate <=> ADP + Orthophosphate + UDP-N-acetylmuramoyl-L-alanyl-gamma-D-glutamyl-meso-2,6-diaminopimelate (R02788, EC 6.3.2.13). Catalysed by UDP-N-acetylmuramoyl-L-alanyl-D-glutamate--2,6-diaminopimelate ligase: LK03_10065.
  UDP-N-acetylmuramoyl-L-alanyl-gamma-D-glutamyl-meso-2,6-diaminopimelate + D-Alanyl-D-alanine => UDP-N-acetylmuramoyl-L-alanyl-D-glutamyl-6-carboxy-L-lysyl-D-alanyl-D-alanine. ATP + UDP-N-acetylmuramoyl-L-alanyl-gamma-D-glutamyl-meso-2,6-diaminopimelate + D-Alanyl-D-alanine <=> ADP + Orthophosphate + UDP-N-acetylmuramoyl-L-alanyl-D-glutamyl-6-carboxy-L-lysyl-D-alanyl-D-alanine (R04617, EC 6.3.2.10). Catalysed by UDP-N-acetylmuramoyl-tripeptide--D-alanyl-D-alanine ligase: LK03_10070.
  UDP-N-acetylmuramoyl-L-alanyl-D-glutamyl-6-carboxy-L-lysyl-D-alanyl-D-alanine + di-trans,poly-cis-Undecaprenyl phosphate => Undecaprenyl-diphospho-N-acetylmuramoyl-L-alanyl-D-glutamyl-meso-2,6-diaminopimeloyl-D-alanyl-D-alanine. UDP-N-acetylmuramoyl-L-alanyl-D-glutamyl-6-carboxy-L-lysyl-D-alanyl-D-alanine + di-trans,poly-cis-Undecaprenyl phosphate <=> UMP + Undecaprenyl-diphospho-N-acetylmuramoyl-L-alanyl-D-glutamyl-meso-2,6-diaminopimeloyl-D-alanyl-D-alanine (R05630, EC 2.7.8.13). Catalysed by phospho-N-acetylmuramoyl-pentapeptide-transferase: LK03_10075.
  Undecaprenyl-diphospho-N-acetylmuramoyl-L-alanyl-D-glutamyl-meso-2,6-diaminopimeloyl-D-alanyl-D-alanine => Undecaprenyl-diphospho-N-acetylmuramoyl-(N-acetylglucosamine)-L-alanyl-D-glutamyl-meso-2,6-diaminopimeloyl-D-alanyl-D-alanine. Undecaprenyl-diphospho-N-acetylmuramoyl-L-alanyl-D-glutamyl-meso-2,6-diaminopimeloyl-D-alanyl-D-alanine + UDP-N-acetyl-alpha-D-glucosamine <=> Undecaprenyl-diphospho-N-acetylmuramoyl-(N-acetylglucosamine)-L-alanyl-D-glutamyl-meso-2,6-diaminopimeloyl-D-alanyl-D-alanine + UDP (R05032, EC 2.4.1.227). Catalysed by UDP-N-acetylglucosamine--N-acetylmuramyl-(pentapeptide) pyrophosphoryl-undecaprenol N-acetylglucosamine transferase: murG.
  UDP-N-acetyl-3-(1-carboxyvinyl)-D-glucosamine => UDP-N-acetylmuramate. UDP-N-acetylmuramate + NADP+ <=> UDP-N-acetyl-3-(1-carboxyvinyl)-D-glucosamine + NADPH + H+ (R03192, EC 1.3.1.98). Catalysed by UDP-N-acetylmuramate dehydrogenase: LK03_20975.
  D-Alanine <=> D-Alanyl-D-alanine. ATP + 2 D-Alanine <=> ADP + Orthophosphate + D-Alanyl-D-alanine (R01150, EC 6.3.2.4). Catalysed by D-alanine-D-alanine ligase: LK03_10100.
  trans,trans-Farnesyl diphosphate => di-trans,poly-cis-Undecaprenyl diphosphate. trans,trans-Farnesyl diphosphate + 8 Isopentenyl diphosphate <=> di-trans,poly-cis-Undecaprenyl diphosphate + 8 Diphosphate (R06447, EC 2.5.1.31). Catalysed by undecaprenyl diphosphate synthase: LK03_10950.
  di-trans,poly-cis-Undecaprenyl diphosphate => di-trans,poly-cis-Undecaprenyl phosphate. di-trans,poly-cis-Undecaprenyl diphosphate + H2O <=> di-trans,poly-cis-Undecaprenyl phosphate + Orthophosphate (R05627, EC 3.6.1.27). Catalysed by undecaprenyl-diphosphatase: LK03_17745.

Other genes on the map
  mtgA (LK03_04445): peptidoglycan transglycosylase [K03814; EC 2.4.99.28]
  LK03_04615: peptidase [K05366; EC 2.4.99.28, 3.4.16.4]
  LK03_02450: penicillin-binding protein [K05365; EC 2.4.99.28, 3.4.16.4]
  LK03_08620: penicillin-binding protein 1C [K05367; EC 2.4.99.28]
  LK03_18925: penicillin-binding protein 2 [K05515; EC 3.4.16.4]
  LK03_08240: penicillin-binding protein 2 [K05515; EC 3.4.16.4]
  LK03_10060: cell division protein [K03587; EC 3.4.16.4]
  LK03_08260: D-alanyl-D-alanine carboxypeptidase [K07258; EC 3.4.16.4]
  LK03_12780: D-alanyl-D-alanine carboxypeptidase [K07259; EC 3.4.16.4, 3.4.21.-]

Compounds on the reference map, across all species
UDP-N-acetyl-alpha-D-glucosamine; D-Alanine; trans,trans-Farnesyl diphosphate; UDP-N-acetylmuramoyl-L-alanyl-D-glutamate; D-Alanyl-D-alanine; UDP-N-acetylmuramate; UDP-N-acetylmuramoyl-L-alanine; di-trans,poly-cis-Undecaprenyl diphosphate; UDP-N-acetyl-3-(1-carboxyvinyl)-D-glucosamine; UDPMurNAc(oyl-L-Ala-D-gamma-Glu-L-Lys-D-Ala-D-Ala); MurAc(oyl-L-Ala-D-gamma-Glu-L-Lys-D-Ala-D-Ala)-diphospho-undecaprenol; UDP-N-acetylmuramoyl-L-alanyl-gamma-D-glutamyl-meso-2,6-diaminopimelate; UDP-N-acetylmuramoyl-L-alanyl-D-glutamyl-6-carboxy-L-lysyl-D-alanyl-D-alanine; UDP-N-acetylmuramoyl-L-alanyl-gamma-D-glutamyl-L-lysine; Undecaprenyl-diphospho-N-acetylmuramoyl-(N-acetylglucosamine)-L-alanyl-gamma-D-glutamyl-L-lysyl-D-alanyl-D-alanine; Undecaprenyl-diphospho-N-acetylmuramoyl-(N-acetylglucosamine)-L-alanyl-D-isoglutaminyl-L-lysyl-D-alanyl-D-alanine; Undecaprenyl-diphospho-N-acetylmuramoyl-(N-acetylglucosamine)-L-alanyl-D-isoglutaminyl-L-lysyl-(glycyl)5-D-alanyl-D-alanine; Crosslinked peptidoglycan; Undecaprenyl-diphospho-N-acetylmuramoyl-L-alanyl-D-glutamyl-meso-2,6-diaminopimeloyl-D-alanyl-D-alanine; Undecaprenyl-diphospho-N-acetylmuramoyl-(N-acetylglucosamine)-L-alanyl-D-glutamyl-meso-2,6-diaminopimeloyl-D-alanyl-D-alanine; Undecaprenyl-diphospho-N-acetylmuramoyl-(N-acetylglucosamine)-L-alanyl-D-isoglutaminyl-L-lysyl-(glycyl)-D-alanyl-D-alanine; Undecaprenyl-diphospho-N-acetylmuramoyl-(N-acetylglucosamine)-L-alanyl-D-isoglutaminyl-L-lysyl-(glycyl)3-D-alanyl-D-alanine; Undecaprenyl-diphospho-N-acetylmuramoyl-(N-acetylglucosamine)-L-alanyl-gamma-D-glutamyl-L-lysyl-(L-alanyl-L-alanyl)-D-alanyl-D-alanine; Undecaprenyl-diphospho-N-acetylmuramoyl-(N-acetylglucosamine)-L-alanyl-gamma-D-glutamyl-L-lysyl-(L-alanyl)-D-alanyl-D-alanine; di-trans,poly-cis-Undecaprenyl phosphate; di-trans,poly-cis-Undecaprenol; UDP-N-acetyl-alpha-D-muramoyl-L-alanyl-L-glutamate

Related pathways
  D-Amino acid metabolism; Amino sugar and nucleotide sugar metabolism; Terpenoid backbone biosynthesis
